N-acetylmuramate degradation in Flagellimonas nanhaiensis

Class: Amino-sugar metabolism. Proteins placed by automatic annotation (unreviewed entries).

Member: N-acetylmuramic acid 6-phosphate etherase (EC 4.2.1.126). Genes: murQ (DX873_02725, A0A371JTF0)
  N-acetyl-D-muramate 6-phosphate + H2O = N-acetyl-D-glucosamine 6-phosphate + (R)-lactate [RHEA:26410]
